Inositol phosphate metabolism in Bacillus simplex ERR2221243
Subsystem of AGORA2 Bacillus simplex ERR2221243, a genome-scale metabolic model of Bacillus simplex ERR2221243, version 2.01. It holds 9 reactions and 8 genes.

1. Myo-Inositol 1-Phosphatase, EC 3.1.3.25
   H2O + 1D-myo-inositol 1-phosphate(2-) -> myo-inositol + phosphate  (cytosol)
   Genes: ERR2221243.contigs.RAST.CDS.2660
   Rhea 27673; KEGG R01185; MetaNetX MNXR101570

2. inositol 2 dehydrogenase, EC 1.1.1.18
   myo-inositol + NAD+ -> 2-Inosose + H+ + NADH  (cytosol)
   Genes: ERR2221243.contigs.RAST.CDS.5105 or ERR2221243.contigs.RAST.CDS.6008 or ERR2221243.contigs.RAST.CDS.1634
   MetaNetX MNXR3109

3. 2-Inosose dehydratase, EC 4.2.1.44
   2-Inosose -> D-2,3-Diketo 4-deoxy-epi-inositol + H2O  (cytosol)
   Genes: ERR2221243.contigs.RAST.CDS.1395
   MetaNetX MNXR73960

4. D-2,3-Diketo 4-deoxy-epi-inositol dehydratase, EC 3.7.1
   D-2,3-Diketo 4-deoxy-epi-inositol + H2O -> 2-deoxy-5-keto-D-gluconic acid + H+  (cytosol)
   Genes: ERR2221243.contigs.RAST.CDS.1396
   MetaNetX MNXR87216

5. 5-deoxy-glucuronate isomerase (EC 5.3.1.-), EC 5.3.1.30
   5-Deoxy glucuronic acid <-> 2-deoxy-5-keto-D-gluconic acid  (cytosol)
   Genes: ERR2221243.contigs.RAST.CDS.1398
   MetaNetX MNXR18179

6. 2-Deoxy-5-Keto-D-gluconate kinase, EC 2.7.1.92
   ATP + 2-deoxy-5-keto-D-gluconic acid -> ADP + 6-phosphonato-5-dehydro-2-deoxy-D-gluconate(3-) + H+  (cytosol)
   Genes: ERR2221243.contigs.RAST.CDS.1397 and ERR2221243.contigs.RAST.CDS.1398
   MetaNetX MNXR8291

7. D-2,3-Dikety 4-deoxy-epi-inisitol dehydratase, EC 3.7.1.22
   D-2,3-Diketo 4-deoxy-epi-inositol + H2O -> 5-Deoxy glucuronic acid + H+  (cytosol)
   Genes: ERR2221243.contigs.RAST.CDS.1396
   MetaNetX MNXR75503

8. Myo-Inositol 3-Phosphatase, EC 3.1.3.25
   H2O + 1D-myo-inositol 3-phosphate(2-) -> myo-inositol + phosphate  (cytosol)
   Genes: ERR2221243.contigs.RAST.CDS.2660
   Rhea 30742; KEGG R01187; MetaNetX MNXR101574

9. Myo-Inositol 4-Phosphatase, EC 3.1.3.25
   H2O + 1D-myo-inositol 4-phosphate(2-) -> myo-inositol + phosphate  (cytosol)
   Genes: ERR2221243.contigs.RAST.CDS.2660
   Rhea 30738; KEGG R01186; MetaNetX MNXR101579

Genes: ERR2221243.contigs.RAST.CDS.1395, ERR2221243.contigs.RAST.CDS.1398, ERR2221243.contigs.RAST.CDS.1397, ERR2221243.contigs.RAST.CDS.1396, ERR2221243.contigs.RAST.CDS.5105, ERR2221243.contigs.RAST.CDS.6008, ERR2221243.contigs.RAST.CDS.1634, ERR2221243.contigs.RAST.CDS.2660